A KEGG organism pathway
Organism: Gemella sp. oral taxon 928 (Prokaryotes > Bacteria > Bacilli > Gemella)
Genes are placed on KEGG's reference pathway by orthology. The organism may not use every step.

[Reaction sequence 1]
(1) Pyruvate + Thiamin diphosphate => 2-(alpha-Hydroxyethyl)thiamine diphosphate. Pyruvate + Thiamin diphosphate <=> 2-(alpha-Hydroxyethyl)thiamine diphosphate + CO2 (R00014, EC 1.2.4.1). Catalysed by pyruvate dehydrogenase E1 component subunit alpha: AXE85_04800, AXE85_07650; pyruvate dehydrogenase E1 component subunit beta: AXE85_04805, AXE85_07645.
(2) 2-(alpha-Hydroxyethyl)thiamine diphosphate + Enzyme N6-(lipoyl)lysine <=> [Dihydrolipoyllysine-residue acetyltransferase] S-acetyldihydrolipoyllysine + Thiamin diphosphate (R03270, EC 1.2.4.1). Catalysed by pyruvate dehydrogenase E1 component subunit alpha: AXE85_04800, AXE85_07650; pyruvate dehydrogenase E1 component subunit beta: AXE85_04805, AXE85_07645.
(3) [Dihydrolipoyllysine-residue acetyltransferase] S-acetyldihydrolipoyllysine => Acetyl-CoA + Enzyme N6-(dihydrolipoyl)lysine. Acetyl-CoA + Enzyme N6-(dihydrolipoyl)lysine <=> CoA + [Dihydrolipoyllysine-residue acetyltransferase] S-acetyldihydrolipoyllysine (R02569, EC 2.3.1.12). Catalysed by pyruvate dehydrogenase E2 component (dihydrolipoyllysine-residue acetyltransferase): AXE85_04810, AXE85_07640.
Alternative to steps 1-3: Pyruvate => Acetyl-CoA. Pyruvate + CoA + NAD+ <=> Acetyl-CoA + CO2 + NADH + H+ (R00209, EC 1.2.1.104). Catalysed by pyruvate dehydrogenase E1 component subunit alpha: AXE85_04800, AXE85_07650; pyruvate dehydrogenase E1 component subunit beta: AXE85_04805, AXE85_07645; dihydrolipoyl dehydrogenase: AXE85_04815, AXE85_07635; pyruvate dehydrogenase E2 component (dihydrolipoyllysine-residue acetyltransferase): AXE85_04810, AXE85_07640.
(4) Enzyme N6-(dihydrolipoyl)lysine <=> Enzyme N6-(lipoyl)lysine. Enzyme N6-(dihydrolipoyl)lysine + NAD+ <=> Enzyme N6-(lipoyl)lysine + NADH + H+ (R07618, EC 1.8.1.4). Catalysed by dihydrolipoyl dehydrogenase: AXE85_04815, AXE85_07635.

[Further reactions]
Dihydrolipoylprotein => Enzyme N6-(dihydrolipoyl)lysine. Dihydrolipoylprotein + Lipoyl-carrier protein E2 <=> Glycine cleavage system H + Enzyme N6-(dihydrolipoyl)lysine (R12432, EC 2.3.1.204). Catalysed by lipoyl-[GcvH]:protein N-lipoyltransferase: AXE85_04835.
Dihydrolipoylprotein <=> Lipoylprotein. Dihydrolipoylprotein + NAD+ <=> Lipoylprotein + NADH + H+ (R03815, EC 1.8.1.4). Catalysed by dihydrolipoyl dehydrogenase: AXE85_04815, AXE85_07635.
(R)-Lipoate => Lipoyl-AMP. ATP + (R)-Lipoate <=> Diphosphate + Lipoyl-AMP (R07770, EC 6.3.1.20). Catalysed by lipoate---protein ligase: AXE85_06835.
Octanoic acid => [Lipoyl-carrier protein E2]-N6-octanoyl-L-lysine. ATP + Octanoic acid + Lipoyl-carrier protein E2 <=> [Lipoyl-carrier protein E2]-N6-octanoyl-L-lysine + AMP + Diphosphate (R12429, EC 6.3.1.20). Catalysed by lipoate---protein ligase: AXE85_06835.
(R)-Lipoate => Lipoylprotein. ATP + (R)-Lipoate + Glycine cleavage system H <=> Lipoylprotein + AMP + Diphosphate (R12433, EC 6.3.1.20). Catalysed by lipoate---protein ligase: AXE85_06835.
Dihydrolipoate => Dihydrolipoyl-AMP. ATP + Dihydrolipoate <=> Dihydrolipoyl-AMP + Diphosphate (R12434). Catalysed by lipoate---protein ligase: AXE85_06835.
(R)-Lipoate => Enzyme N6-(lipoyl)lysine. ATP + (R)-Lipoate + Lipoyl-carrier protein E2 <=> Enzyme N6-(lipoyl)lysine + AMP + Diphosphate (R12449, EC 6.3.1.20). Catalysed by lipoate---protein ligase: AXE85_06835.

The pathway described above: Lipoic acid metabolism - Gemella sp. oral taxon 928
KEGG pathway got00785
Class: Metabolism > Metabolism of cofactors and vitamins

[Modules complete in this genome]
Pyruvate oxidation, pyruvate => acetyl-CoA (M00307)
